Central Metabolism in Carnobacterium funditum DSM 5970 pf3
Subsystem of EMBL GEMs Carnobacterium funditum DSM 5970 pf3, a genome-scale metabolic model of Carnobacterium funditum DSM 5970 pf3. It holds 4 reactions and 3 genes.
The model file names no subsystems; reactions are grouped by the subsystem or pathway that their identifiers have in BiGG, VMH, KEGG or MetaCyc, so a group may be only a fragment of its pathway.

reaction | equation | compartment | EC | gene rule | PMID
13PPDH: 1,3-propanediol dehydrogenase | H+ + Nicotinamide adenine dinucleotide - reduced + 3-Hydroxypropanal <=> Nicotinamide adenine dinucleotide + 1,3-Propanediol | cytosol | 1.1.1.202 | WP_034551019.1 | -
IBTMr: Isobutyryl-CoA mutase | Butanoyl-CoA <=> Isobutyryl-CoA | cytosol | 5.4.99.13 | - | -
INS2D: Inositol 2-dehydrogenase | Myo-Inositol + Nicotinamide adenine dinucleotide => H+ + Nicotinamide adenine dinucleotide - reduced + 2-Inosose | cytosol | 1.1.1.18 | WP_034551522.1 | -
PPDK: Pyruvate,phosphate dikinase. | ATP + Phosphate + Pyruvate => AMP + H+ + Phosphoenolpyruvate + Diphosphate | cytosol | 2.7.9.1 | WP_034552129.1 | -